Organism: Kalanchoe laxiflora
Source: PlantRegMap (part 2 of 2)
Method: promoter scan with the factor's binding motif, no further support

Genes with the motif in their promoter, continued:
Kaladp0011s0316 Kaladp0080s0162 Kaladp0030s0046 Kaladp0011s0255 Kaladp0030s0152 Kaladp0037s0244 Kaladp0037s0194 Kaladp0022s0144 Kaladp0071s0029 Kaladp0024s0502 Kaladp0048s0326 Kaladp0011s0793 Kaladp0040s0250 Kaladp0071s0416 Kaladp0070s0053 Kaladp1119s0002 Kaladp0095s0269 Kaladp0760s0002 Kaladp0076s0266 Kaladp0039s0317 Kaladp0098s0139 Kaladp0024s0137 Kaladp0886s0003 Kaladp0095s0043 Kaladp0050s0121
Kaladp1006s0022 Kaladp0045s0061 Kaladp0472s0007 Kaladp0011s0505 Kaladp0042s0110 Kaladp0003s0035 Kaladp0079s0154 Kaladp0082s0179 Kaladp0092s0210 Kaladp0062s0017 Kaladp0024s0596 Kaladp0035s0033 Kaladp0048s0918 Kaladp0084s0016 Kaladp0040s0379 Kaladp0070s0047 Kaladp0055s0396 Kaladp0024s0833 Kaladp0067s0296 Kaladp0090s0069 Kaladp0010s0105 Kaladp0023s0072 Kaladp0060s0265 Kaladp0047s0174 Kaladp0071s0038
Kaladp0011s1004 Kaladp0066s0075 Kaladp0079s0059 Kaladp0878s0020 Kaladp1016s0004 Kaladp0070s0037 Kaladp0024s0337 Kaladp0043s0156 Kaladp0057s0049 Kaladp0076s0062 Kaladp0058s0051 Kaladp0671s0023 Kaladp0032s0085 Kaladp1109s0007 Kaladp0040s0007 Kaladp0053s0387 Kaladp0100s0058 Kaladp0048s0093 Kaladp0064s0145 Kaladp0057s0090 Kaladp0071s0022 Kaladp0053s0496 Kaladp0020s0127 Kaladp0091s0087 Kaladp0048s0454
Kaladp0042s0247 Kaladp0095s0247 Kaladp0840s0038 Kaladp0079s0161 Kaladp0036s0205 Kaladp0071s0117 Kaladp0016s0005 Kaladp0011s0847 Kaladp0035s0014 Kaladp0039s0478 Kaladp0042s0349 Kaladp0040s0265 Kaladp0042s0148 Kaladp0026s0134 Kaladp0102s0020 Kaladp0148s0001 Kaladp0058s0621 Kaladp0081s0326 Kaladp0515s0190 Kaladp0023s0104 Kaladp0058s0076 Kaladp0037s0025 Kaladp0058s0151 Kaladp0053s0426 Kaladp0091s0084
Kaladp0533s0001 Kaladp0180s0001 Kaladp0036s0308 Kaladp0020s0219 Kaladp0081s0296 Kaladp0060s0223 Kaladp0094s0099 Kaladp0102s0163 Kaladp0024s0518 Kaladp0095s0532 Kaladp0050s0205 Kaladp1006s0007 Kaladp0059s0126 Kaladp0037s0488 Kaladp0011s0655 Kaladp0093s0111 Kaladp0029s0030 Kaladp0037s0180 Kaladp0024s0025 Kaladp0081s0089 Kaladp0039s0219 Kaladp0024s0335 Kaladp0019s0139 Kaladp0001s0287 Kaladp0091s0151
Kaladp0009s0022 Kaladp1153s0001 Kaladp0053s0372 Kaladp0018s0216 Kaladp0070s0098 Kaladp0085s0075 Kaladp0007s0008 Kaladp0061s0121 Kaladp0002s0019 Kaladp0040s0693 Kaladp0029s0129 Kaladp0040s0751 Kaladp0095s0150 Kaladp1192s0012 Kaladp0071s0367 Kaladp0048s0450 Kaladp0011s1074 Kaladp0011s1151 Kaladp0040s0663 Kaladp0063s0032 Kaladp0011s0419 Kaladp0063s0028 Kaladp0068s0145 Kaladp1295s0027 Kaladp0058s0619
Kaladp0773s0004 Kaladp0040s0479 Kaladp0024s0621 Kaladp0092s0089 Kaladp0071s0123 Kaladp0076s0310 Kaladp0050s0348 Kaladp0036s0072 Kaladp0037s0358 Kaladp0008s0884 Kaladp0031s0096 Kaladp0071s0202 Kaladp0011s0328 Kaladp0845s0006 Kaladp0024s0679 Kaladp0039s0501 Kaladp0024s0785 Kaladp0095s0520 Kaladp0095s0078 Kaladp0172s0032 Kaladp0048s0243 Kaladp0055s0515 Kaladp0028s0084 Kaladp0024s0470 Kaladp0809s0122
Kaladp0045s0232 Kaladp0038s0016 Kaladp0058s0364 Kaladp0839s0005 Kaladp0048s0579 Kaladp0061s0140 Kaladp0058s0239 Kaladp0067s0287 Kaladp0054s0079 Kaladp0064s0086 Kaladp0040s0274 Kaladp0773s0002 Kaladp0040s0662 Kaladp0803s0001 Kaladp0007s0059 Kaladp0740s0001 Kaladp0100s0050 Kaladp0048s0091 Kaladp1324s0023 Kaladp0001s0321 Kaladp1047s0006 Kaladp0100s0108 Kaladp0040s0406 Kaladp0008s0239 Kaladp0040s0335
Kaladp0011s0807 Kaladp0067s0054 Kaladp0048s0102 Kaladp0011s0692 Kaladp0058s0211 Kaladp0010s0169 Kaladp0059s0206 Kaladp0053s0701 Kaladp0020s0025 Kaladp0872s0039 Kaladp0058s0018 Kaladp0034s0020 Kaladp0067s0269 Kaladp0032s0395 Kaladp0048s0639 Kaladp0028s0050 Kaladp0044s0012 Kaladp0040s0119 Kaladp0868s0035 Kaladp0030s0072 Kaladp1129s0043 Kaladp0024s0104 Kaladp0071s0127 Kaladp0055s0326 Kaladp0024s0748
Kaladp0039s0370 Kaladp0011s0756 Kaladp0674s0071 Kaladp0032s0374 Kaladp0037s0058 Kaladp0039s0146 Kaladp0079s0122 Kaladp0395s0025 Kaladp0006s0048 Kaladp0011s0576 Kaladp0076s0034 Kaladp0095s0172 Kaladp0056s0148 Kaladp0071s0391 Kaladp1321s0003 Kaladp0024s0391 Kaladp0760s0001 Kaladp0061s0063 Kaladp0059s0334 Kaladp0081s0044 Kaladp1292s0001 Kaladp0034s0019 Kaladp0067s0176 Kaladp0014s0027 Kaladp0039s0345
Kaladp0015s0094 Kaladp0048s0156 Kaladp0061s0142 Kaladp0018s0119 Kaladp0011s0126 Kaladp0058s0092 Kaladp0024s0779 Kaladp0067s0215 Kaladp0024s0331 Kaladp0050s0006 Kaladp0192s0012 Kaladp0059s0047 Kaladp0034s0055 Kaladp0016s0264 Kaladp0015s0150 Kaladp0011s0115 Kaladp0071s0364 Kaladp0018s0153 Kaladp0060s0412 Kaladp0701s0005 Kaladp0007s0017 Kaladp0087s0065 Kaladp0087s0181 Kaladp0011s1291 Kaladp0334s0002
Kaladp0010s0050 Kaladp0067s0279 Kaladp0079s0149 Kaladp0035s0010 Kaladp1222s0077 Kaladp0081s0180 Kaladp0032s0095 Kaladp0011s0980 Kaladp0058s0374 Kaladp0098s0237 Kaladp0011s0701 Kaladp0102s0048 Kaladp0055s0045 Kaladp0018s0286 Kaladp0034s0078 Kaladp0008s0899 Kaladp0671s0017 Kaladp0571s0002 Kaladp0030s0055 Kaladp0037s0466 Kaladp0095s0537 Kaladp0053s0181 Kaladp0011s1212 Kaladp1144s0005 Kaladp1246s0020
Kaladp0034s0106 Kaladp0076s0419 Kaladp0040s0176 Kaladp0015s0197 Kaladp0037s0439 Kaladp0061s0127 Kaladp0998s0003 Kaladp0008s0109 Kaladp0062s0155 Kaladp0055s0501 Kaladp0095s0092 Kaladp0057s0037 Kaladp0024s0677 Kaladp0016s0260 Kaladp0095s0769 Kaladp0048s0898 Kaladp0071s0036 Kaladp0073s0059 Kaladp0008s0912 Kaladp0024s0039 Kaladp0048s0959 Kaladp0008s0587 Kaladp1040s0001 Kaladp0053s0004 Kaladp0057s0028
Kaladp0071s0229 Kaladp0008s0679 Kaladp0024s0419 Kaladp0068s0344 Kaladp0067s0052 Kaladp0039s0034 Kaladp0095s0229 Kaladp0033s0299 Kaladp0009s0044 Kaladp0058s0647 Kaladp0016s0338 Kaladp0053s0700 Kaladp0068s0272 Kaladp0031s0087 Kaladp0091s0026 Kaladp0016s0003 Kaladp0015s0132 Kaladp0278s0002 Kaladp0040s0061 Kaladp0008s0034 Kaladp0515s0163 Kaladp0001s0117 Kaladp0060s0169 Kaladp0026s0018 Kaladp0005s0017
Kaladp0048s0500 Kaladp0103s0009 Kaladp0101s0285 Kaladp0079s0060 Kaladp0094s0103 Kaladp0047s0042 Kaladp1071s0020 Kaladp0045s0465 Kaladp0674s0192 Kaladp0012s0087 Kaladp0607s0011 Kaladp0036s0139 Kaladp0043s0030 Kaladp0039s0583 Kaladp0080s0079 Kaladp0840s0031 Kaladp0008s0660 Kaladp0061s0002 Kaladp0103s0016 Kaladp0040s0478 Kaladp0433s0007 Kaladp0911s0018 Kaladp0100s0035 Kaladp0047s0099 Kaladp0080s0015
Kaladp0048s0056 Kaladp0043s0063 Kaladp0039s0453 Kaladp0082s0051 Kaladp0008s0043 Kaladp0048s0221 Kaladp0037s0335 Kaladp0878s0025 Kaladp0053s0653 Kaladp0082s0111 Kaladp0081s0069 Kaladp0048s0654 Kaladp0863s0019 Kaladp0054s0066 Kaladp0011s0346 Kaladp0013s0014 Kaladp0867s0009 Kaladp0035s0048 Kaladp0092s0218 Kaladp0076s0364 Kaladp0034s0043 Kaladp0095s0338 Kaladp0809s0083 Kaladp0912s0007 Kaladp0024s0097
Kaladp0048s0178 Kaladp0474s0003 Kaladp0019s0092 Kaladp0040s0582 Kaladp0033s0310 Kaladp0024s0488 Kaladp0036s0166 Kaladp0921s0010 Kaladp0042s0250 Kaladp0010s0010 Kaladp0092s0102 Kaladp0001s0109 Kaladp0036s0289 Kaladp0427s0024 Kaladp0095s0639 Kaladp0102s0058 Kaladp0095s0273 Kaladp0022s0217 Kaladp0393s0010 Kaladp0076s0404 Kaladp0011s1026 Kaladp0152s0001 Kaladp0018s0129 Kaladp0073s0008 Kaladp0081s0303
Kaladp0057s0041 Kaladp0098s0218 Kaladp0011s0752 Kaladp0110s0012 Kaladp0092s0191 Kaladp0060s0255 Kaladp0019s0122 Kaladp0032s0066 Kaladp0011s0237 Kaladp0048s0559 Kaladp0011s0887 Kaladp0081s0325 Kaladp0046s0316 Kaladp0011s0979 Kaladp0095s0082 Kaladp0809s0022 Kaladp0040s0583 Kaladp0033s0203 Kaladp0009s0025 Kaladp0099s0005 Kaladp0488s0021 Kaladp0045s0004 Kaladp0036s0043 Kaladp0039s0543 Kaladp0609s0002
Kaladp0058s0501 Kaladp0045s0016 Kaladp0101s0016 Kaladp0607s0039 Kaladp0071s0365 Kaladp0039s0028 Kaladp0008s0922 Kaladp0039s0416 Kaladp0042s0198 Kaladp0095s0262 Kaladp0056s0045 Kaladp0031s0002 Kaladp0099s0080 Kaladp0058s0299 Kaladp0058s0165 Kaladp0098s0106 Kaladp0053s0360 Kaladp0395s0003 Kaladp0068s0083 Kaladp0050s0157 Kaladp0001s0212 Kaladp0045s0175 Kaladp0093s0049 Kaladp0096s0125 Kaladp0022s0056
Kaladp1222s0030 Kaladp0071s0076 Kaladp0082s0078 Kaladp0033s0134 Kaladp0058s0424 Kaladp0007s0081 Kaladp0515s0181 Kaladp0055s0401 Kaladp0039s0540 Kaladp0351s0012 Kaladp0008s0093 Kaladp0024s0024 Kaladp0055s0289 Kaladp0606s0018 Kaladp0086s0048 Kaladp0081s0011 Kaladp0030s0012 Kaladp0024s0501 Kaladp0080s0125 Kaladp0091s0152 Kaladp0061s0132 Kaladp0056s0049 Kaladp0096s0127 Kaladp0039s0662 Kaladp0050s0269
Kaladp0048s0726 Kaladp0515s0077 Kaladp0094s0117 Kaladp0011s0445 Kaladp0099s0025 Kaladp0047s0062 Kaladp0427s0035 Kaladp0024s0126 Kaladp0011s0245 Kaladp0076s0249 Kaladp0082s0150 Kaladp0048s0314 Kaladp0095s0089 Kaladp0033s0012 Kaladp0009s0061 Kaladp0037s0531 Kaladp0008s0266 Kaladp0073s0057 Kaladp0089s0013 Kaladp0009s0014 Kaladp0055s0126 Kaladp0036s0243 Kaladp0050s0221 Kaladp0809s0041 Kaladp0878s0023
Kaladp0082s0110 Kaladp0011s0095 Kaladp0024s0193 Kaladp1222s0005 Kaladp0058s0002 Kaladp0197s0004 Kaladp0038s0089 Kaladp0020s0180 Kaladp0095s0040 Kaladp0095s0197 Kaladp0059s0298 Kaladp0042s0070 Kaladp0515s0140 Kaladp0095s0007 Kaladp0084s0065 Kaladp0060s0230 Kaladp0040s0282 Kaladp0168s0002 Kaladp0045s0406 Kaladp0076s0256 Kaladp0088s0113 Kaladp0024s0421 Kaladp0266s0032 Kaladp0060s0461 Kaladp0046s0324
Kaladp0039s0468 Kaladp0816s0001 Kaladp0008s0648 Kaladp0011s1250 Kaladp0048s0653 Kaladp0060s0001 Kaladp0061s0181 Kaladp0060s0323 Kaladp0334s0003 Kaladp0026s0115 Kaladp0060s0228 Kaladp0031s0165 Kaladp0067s0311 Kaladp0020s0228 Kaladp0034s0213 Kaladp0053s0655 Kaladp0080s0005 Kaladp0095s0188 Kaladp0020s0222 Kaladp0577s0025 Kaladp0076s0189 Kaladp0048s0585 Kaladp0046s0148 Kaladp0079s0099 Kaladp0055s0207
Kaladp0008s0901 Kaladp1047s0008 Kaladp0036s0069 Kaladp0059s0146 Kaladp0037s0131 Kaladp0048s0515 Kaladp0022s0074 Kaladp0967s0029 Kaladp1246s0005 Kaladp0671s0016 Kaladp0011s0645 Kaladp0011s0039 Kaladp1006s0006 Kaladp0103s0026 Kaladp0047s0007 Kaladp0039s0669 Kaladp0008s0816 Kaladp0059s0100 Kaladp0010s0093 Kaladp0011s1296 Kaladp0024s0290 Kaladp0033s0060 Kaladp0395s0011 Kaladp0011s0834 Kaladp0060s0179
Kaladp0007s0039 Kaladp0060s0016 Kaladp0090s0054 Kaladp0085s0130 Kaladp0033s0198 Kaladp0031s0125 Kaladp0028s0075 Kaladp0071s0134 Kaladp0018s0043 Kaladp0254s0012 Kaladp0085s0070 Kaladp0024s0717 Kaladp0045s0012 Kaladp0061s0129 Kaladp0062s0020 Kaladp0088s0037 Kaladp0001s0265 Kaladp0060s0049 Kaladp0095s0429 Kaladp0834s0004 Kaladp0031s0161 Kaladp0058s0185 Kaladp0177s0003 Kaladp0016s0224 Kaladp0092s0050
Kaladp0045s0322 Kaladp0048s0823 Kaladp0053s0109 Kaladp0048s0539 Kaladp0095s0061 Kaladp0024s0159 Kaladp0011s0001 Kaladp0028s0015 Kaladp0094s0113 Kaladp0060s0391 Kaladp0016s0277 Kaladp0103s0035 Kaladp0019s0014 Kaladp0489s0004 Kaladp0092s0034 Kaladp0089s0100 Kaladp0075s0072 Kaladp0040s0341 Kaladp0068s0102 Kaladp0072s0020 Kaladp0055s0415 Kaladp0047s0166 Kaladp0067s0056 Kaladp0867s0008 Kaladp0005s0059
Kaladp0095s0109 Kaladp0040s0247 Kaladp0095s0693 Kaladp0048s0721 Kaladp0015s0186 Kaladp0095s0560 Kaladp0059s0203 Kaladp0062s0145 Kaladp0053s0516 Kaladp0496s0012 Kaladp0101s0283 Kaladp0058s0530 Kaladp0172s0006 Kaladp0050s0342 Kaladp0043s0280 Kaladp0538s0018 Kaladp0084s0081 Kaladp0054s0001 Kaladp0098s0206 Kaladp0098s0014 Kaladp0024s0069 Kaladp0030s0071 Kaladp0073s0081 Kaladp0053s0498 Kaladp0011s1059
Kaladp0085s0064 Kaladp0011s0299 Kaladp0020s0205 Kaladp0095s0433 Kaladp0034s0116 Kaladp0008s0509 Kaladp0053s0492 Kaladp0032s0064 Kaladp0059s0177 Kaladp0674s0147 Kaladp0040s0232 Kaladp0008s0570 Kaladp0439s0001 Kaladp0039s0557 Kaladp0059s0013 Kaladp0026s0037 Kaladp0040s0462 Kaladp0045s0163 Kaladp0047s0075 Kaladp0057s0020 Kaladp0053s0549 Kaladp0024s0801 Kaladp0059s0258 Kaladp0008s0203 Kaladp0040s0410
Kaladp0158s0010 Kaladp0034s0149 Kaladp0630s0032 Kaladp0068s0345 Kaladp0031s0106 Kaladp0029s0158 Kaladp0065s0032 Kaladp0039s0245 Kaladp0040s0638 Kaladp0095s0248 Kaladp0002s0108 Kaladp0011s1247 Kaladp0068s0259 Kaladp0045s0441 Kaladp0351s0015 Kaladp0427s0032 Kaladp0004s0015 Kaladp0101s0135 Kaladp0101s0032 Kaladp0037s0255 Kaladp0033s0335 Kaladp0037s0017 Kaladp0048s0476 Kaladp0069s0058 Kaladp0026s0050
Kaladp0095s0757 Kaladp0048s0606 Kaladp0008s0340 Kaladp0058s0549 Kaladp0076s0308 Kaladp0037s0230 Kaladp0068s0356 Kaladp0048s0273 Kaladp0085s0127 Kaladp0101s0186 Kaladp0011s0927 Kaladp0011s1249 Kaladp1201s0015 Kaladp0011s1173 Kaladp0058s0320 Kaladp0053s0632 Kaladp0055s0091 Kaladp0011s0571 Kaladp0008s0161 Kaladp0058s0499 Kaladp0018s0003 Kaladp0057s0142 Kaladp1156s0001 Kaladp0060s0252 Kaladp0071s0290
Kaladp0033s0228 Kaladp0538s0010 Kaladp0037s0188 Kaladp0071s0430 Kaladp0100s0028 Kaladp0059s0112 Kaladp0082s0118 Kaladp0040s0149 Kaladp0006s0075 Kaladp0068s0330 Kaladp0023s0035 Kaladp0674s0024 Kaladp0004s0014 Kaladp0048s0538 Kaladp0002s0106 Kaladp0098s0151 Kaladp0062s0130 Kaladp0102s0072 Kaladp0809s0135 Kaladp0020s0002 Kaladp0039s0699 Kaladp0023s0043 Kaladp0095s0378 Kaladp0064s0127 Kaladp0868s0005
Kaladp0004s0021 Kaladp0016s0105 Kaladp0018s0170 Kaladp0090s0037 Kaladp0074s0067 Kaladp1071s0010 Kaladp0058s0348 Kaladp0089s0120 Kaladp0008s0798 Kaladp0038s0083 Kaladp0266s0028 Kaladp0024s0237 Kaladp0036s0217 Kaladp0055s0210 Kaladp0045s0081 Kaladp0045s0192 Kaladp0093s0034 Kaladp0068s0357 Kaladp0011s0190 Kaladp0550s0014 Kaladp0674s0162 Kaladp0046s0085 Kaladp0016s0250 Kaladp0039s0731 Kaladp0033s0336
Kaladp0080s0158 Kaladp0056s0052 Kaladp0095s0053 Kaladp0055s0348 Kaladp0515s0188 Kaladp0068s0243 Kaladp0011s0873 Kaladp0339s0001 Kaladp0053s0053 Kaladp0011s0078 Kaladp0032s0454 Kaladp0095s0343 Kaladp0039s0413 Kaladp0053s0479 Kaladp0863s0024 Kaladp0010s0220 Kaladp0055s0034 Kaladp0063s0014 Kaladp0090s0068 Kaladp0033s0331 Kaladp0809s0082 Kaladp0060s0369 Kaladp0515s0023 Kaladp0011s1290 Kaladp0059s0264
Kaladp0008s0902 Kaladp0019s0110 Kaladp0055s0360 Kaladp0058s0281 Kaladp0081s0107 Kaladp0039s0267 Kaladp0060s0061 Kaladp0011s1037 Kaladp0068s0271 Kaladp0033s0295 Kaladp0042s0201 Kaladp0748s0006 Kaladp0095s0442 Kaladp0033s0332 Kaladp0071s0207 Kaladp0034s0041 Kaladp0048s0194 Kaladp0476s0012 Kaladp0095s0432 Kaladp0053s0487 Kaladp0055s0205 Kaladp0081s0351 Kaladp0052s0004 Kaladp0034s0065 Kaladp0515s0147
Kaladp0011s1157 Kaladp0001s0174 Kaladp0095s0611 Kaladp0029s0018 Kaladp0045s0286 Kaladp0045s0044 Kaladp0071s0133 Kaladp0046s0327 Kaladp0067s0202 Kaladp0076s0398 Kaladp0836s0008 Kaladp0964s0016 Kaladp0018s0135 Kaladp0046s0289 Kaladp0053s0148 Kaladp0043s0115 Kaladp0060s0248 Kaladp0662s0001 Kaladp0059s0037 Kaladp0008s0565 Kaladp0038s0029 Kaladp0024s0744 Kaladp0062s0068 Kaladp0424s0003 Kaladp0255s0006
Kaladp0024s0457 Kaladp0040s0266 Kaladp0059s0339 Kaladp0039s0336 Kaladp0024s0454 Kaladp0011s0208 Kaladp0095s0203 Kaladp0087s0139 Kaladp0076s0185 Kaladp0043s0178 Kaladp0101s0122 Kaladp0011s0904 Kaladp0067s0180 Kaladp0039s0500 Kaladp0032s0397 Kaladp0033s0074 Kaladp0036s0031 Kaladp0066s0090 Kaladp0071s0301 Kaladp0011s1280 Kaladp0011s0366 Kaladp0036s0064 Kaladp0039s0056 Kaladp0029s0147 Kaladp0008s0814
Kaladp0055s0559 Kaladp0039s0666 Kaladp0022s0164 Kaladp0079s0144 Kaladp0867s0047 Kaladp0092s0229 Kaladp0067s0040 Kaladp0607s0004 Kaladp0034s0214 Kaladp0018s0185 Kaladp0003s0145 Kaladp0092s0168 Kaladp0040s0345 Kaladp0037s0185 Kaladp0045s0399 Kaladp0863s0030 Kaladp0008s0070 Kaladp0053s0366 Kaladp0008s0259 Kaladp0060s0313 Kaladp0011s1320 Kaladp0011s0236 Kaladp0068s0189 Kaladp0032s0260 Kaladp0607s0015
Kaladp0008s0785 Kaladp0003s0152 Kaladp0091s0052 Kaladp0008s0337 Kaladp0031s0132 Kaladp0092s0117 Kaladp0032s0002 Kaladp0516s0004 Kaladp0872s0038 Kaladp0064s0021 Kaladp0018s0121 Kaladp0048s0530 Kaladp0515s0182 Kaladp0024s0281 Kaladp0048s0449 Kaladp0098s0182 Kaladp0059s0114 Kaladp0095s0391 Kaladp0808s0042 Kaladp0037s0272 Kaladp0550s0050 Kaladp0266s0006 Kaladp0172s0005 Kaladp0037s0158 Kaladp0039s0689
Kaladp0032s0274 Kaladp1284s0005 Kaladp0018s0123 Kaladp0011s0987 Kaladp1030s0001 Kaladp0079s0150 Kaladp1324s0039 Kaladp0053s0103 Kaladp0045s0085 Kaladp0001s0328 Kaladp0045s0058 Kaladp0037s0489 Kaladp0056s0125 Kaladp0055s0181 Kaladp1221s0029 Kaladp0042s0246 Kaladp0039s0559 Kaladp0023s0096 Kaladp0043s0186 Kaladp0071s0159 Kaladp0011s0442 Kaladp0016s0321 Kaladp0053s0666 Kaladp0041s0013 Kaladp0048s0321
Kaladp0061s0080 Kaladp0071s0015 Kaladp0066s0092 Kaladp0047s0006 Kaladp0074s0055 Kaladp0057s0083 Kaladp0058s0544 Kaladp0779s0014 Kaladp0086s0022 Kaladp0023s0051 Kaladp0002s0037 Kaladp0076s0409 Kaladp0036s0211 Kaladp0963s0001 Kaladp0351s0002 Kaladp0015s0070 Kaladp0095s0214 Kaladp0068s0305 Kaladp0006s0049 Kaladp0033s0113 Kaladp0351s0010 Kaladp0100s0092 Kaladp0049s0065 Kaladp0085s0046 Kaladp0515s0065
Kaladp0979s0005 Kaladp0011s1303 Kaladp0868s0010 Kaladp0016s0201 Kaladp0024s0008 Kaladp0027s0063 Kaladp0030s0069 Kaladp0055s0366 Kaladp0059s0097 Kaladp0081s0396 Kaladp0001s0144 Kaladp0002s0067 Kaladp0085s0067 Kaladp0011s0320 Kaladp0011s0272 Kaladp0029s0047 Kaladp0024s0492 Kaladp0060s0129 Kaladp0045s0088 Kaladp0079s0119 Kaladp0007s0016 Kaladp0020s0200 Kaladp0048s0864 Kaladp0809s0128 Kaladp0011s0833
Kaladp0050s0099 Kaladp0018s0218 Kaladp0056s0103 Kaladp0071s0399 Kaladp0002s0097 Kaladp0067s0173 Kaladp0050s0349 Kaladp0039s0712 Kaladp0032s0035 Kaladp0076s0350 Kaladp0091s0114 Kaladp0058s0456 Kaladp0081s0413 Kaladp0048s0203 Kaladp0040s0124 Kaladp0197s0005 Kaladp0084s0005 Kaladp0742s0006 Kaladp0079s0061 Kaladp0100s0024 Kaladp0043s0146 Kaladp0068s0332 Kaladp0278s0001 Kaladp0060s0377 Kaladp0515s0063
Kaladp0092s0136 Kaladp0062s0224 Kaladp0075s0056 Kaladp0030s0052 Kaladp0094s0058 Kaladp0034s0142 Kaladp0068s0141 Kaladp0058s0056 Kaladp0045s0217 Kaladp0024s0906 Kaladp0921s0018 Kaladp0011s0435 Kaladp0098s0177 Kaladp0022s0111 Kaladp0011s1066 Kaladp0094s0008 Kaladp0044s0061 Kaladp0011s0838 Kaladp0076s0036 Kaladp0808s0063 Kaladp0080s0021 Kaladp0016s0315 Kaladp0053s0438 Kaladp0011s0230 Kaladp0167s0002
Kaladp0047s0131 Kaladp0062s0096 Kaladp0082s0045 Kaladp0978s0002 Kaladp0045s0160 Kaladp0046s0280 Kaladp0037s0282 Kaladp0036s0314 Kaladp0058s0388 Kaladp0092s0212 Kaladp0048s0190 Kaladp0050s0055 Kaladp0047s0185 Kaladp0048s0622 Kaladp0011s0444 Kaladp0060s0026 Kaladp0019s0080 Kaladp0013s0036 Kaladp0060s0336 Kaladp0050s0225 Kaladp0059s0278 Kaladp0008s0687 Kaladp0034s0238 Kaladp0085s0135 Kaladp0977s0012
Kaladp0050s0066 Kaladp0008s0431 Kaladp0008s0564 Kaladp0051s0002 Kaladp0048s0746 Kaladp0630s0008 Kaladp0068s0270 Kaladp0042s0382 Kaladp0071s0119 Kaladp0472s0021 Kaladp0074s0049 Kaladp0059s0072 Kaladp0024s0390 Kaladp0012s0111 Kaladp0012s0083 Kaladp0094s0011 Kaladp0058s0516 Kaladp0058s0422 Kaladp0772s0001 Kaladp0001s0203 Kaladp0011s0390 Kaladp0011s0276 Kaladp0039s0465 Kaladp0076s0367 Kaladp0098s0211
Kaladp0037s0236 Kaladp0016s0082 Kaladp0844s0029 Kaladp0016s0225 Kaladp0022s0131 Kaladp0050s0300 Kaladp0059s0291 Kaladp0023s0044 Kaladp0068s0086 Kaladp0068s0283 Kaladp0008s0517 Kaladp0096s0074 Kaladp0037s0262 Kaladp0550s0010 Kaladp0457s0016 Kaladp0092s0036 Kaladp0024s0164 Kaladp0808s0004 Kaladp0057s0105 Kaladp0053s0078 Kaladp0040s0085 Kaladp0055s0448 Kaladp0039s0664 Kaladp0045s0112 Kaladp0053s0382
Kaladp0018s0145 Kaladp0002s0030 Kaladp0008s0491 Kaladp0058s0221 Kaladp0011s0857 Kaladp0040s0446 Kaladp0070s0019 Kaladp0060s0101 Kaladp0050s0296 Kaladp0047s0052 Kaladp0008s0852 Kaladp0012s0058 Kaladp1314s0006 Kaladp0227s0001 Kaladp0089s0050 Kaladp0066s0032 Kaladp0036s0302 Kaladp0086s0025 Kaladp0008s0849 Kaladp0062s0123 Kaladp0055s0033 Kaladp0011s1124 Kaladp1071s0007 Kaladp1241s0001 Kaladp0030s0064
Kaladp0045s0426 Kaladp0001s0153 Kaladp0036s0105 Kaladp1129s0016 Kaladp0165s0002 Kaladp0092s0005 Kaladp0064s0147 Kaladp0092s0205 Kaladp0066s0116 Kaladp0053s0631 Kaladp1201s0016 Kaladp0011s0007 Kaladp0055s0213 Kaladp0433s0003 Kaladp0030s0098 Kaladp0092s0083 Kaladp0101s0021 Kaladp0048s0457 Kaladp0045s0226 Kaladp0006s0008 Kaladp0042s0323 Kaladp0038s0134 Kaladp0095s0535 Kaladp0034s0210 Kaladp0011s1299
Kaladp0011s0606 Kaladp0032s0071 Kaladp0081s0338 Kaladp0024s0907 Kaladp0008s0663 Kaladp0039s0302 Kaladp0059s0344 Kaladp0016s0013 Kaladp0024s0445 Kaladp0348s0003 Kaladp0095s0275 Kaladp0102s0008 Kaladp0008s0031 Kaladp0043s0223 Kaladp0034s0060 Kaladp0065s0050 Kaladp0092s0061 Kaladp0011s1080 Kaladp0055s0147 Kaladp0058s0336 Kaladp0011s0191 Kaladp0486s0007 Kaladp0069s0083 Kaladp0024s0505 Kaladp0427s0020
Kaladp0011s1337 Kaladp0042s0251 Kaladp0036s0268 Kaladp0058s0273 Kaladp0101s0253 Kaladp0071s0108 Kaladp0008s0290 Kaladp0011s1322 Kaladp0055s0080 Kaladp0011s0082 Kaladp0022s0254 Kaladp0037s0249 Kaladp0060s0434 Kaladp0926s0030 Kaladp0024s0999 Kaladp0046s0305 Kaladp0098s0019 Kaladp0014s0038 Kaladp0039s0385 Kaladp0010s0140 Kaladp0055s0184 Kaladp0011s0341 Kaladp0048s0690 Kaladp0001s0318 Kaladp0024s0307
Kaladp0055s0146 Kaladp0045s0528 Kaladp0085s0124 Kaladp0040s0235 Kaladp0035s0066 Kaladp0008s0301 Kaladp0620s0002 Kaladp0008s0089 Kaladp0007s0070 Kaladp0515s0161 Kaladp0053s0120 Kaladp0867s0048 Kaladp0068s0320 Kaladp0048s0416 Kaladp0037s0105 Kaladp0016s0186 Kaladp0038s0031 Kaladp0403s0005 Kaladp0172s0011 Kaladp1182s0005 Kaladp0011s0508 Kaladp0027s0034 Kaladp0060s0303 Kaladp0606s0020 Kaladp0067s0134
Kaladp0048s0244 Kaladp0024s0465 Kaladp0031s0059 Kaladp0630s0041 Kaladp0016s0197 Kaladp0059s0043 Kaladp0037s0154 Kaladp0011s0153 Kaladp0072s0016 Kaladp0082s0146 Kaladp0011s0389 Kaladp0039s0673 Kaladp0036s0290 Kaladp0009s0018 Kaladp0038s0138 Kaladp0095s0599 Kaladp0024s0648 Kaladp0102s0007 Kaladp0095s0477 Kaladp0913s0003 Kaladp0037s0036 Kaladp0016s0160 Kaladp0098s0149 Kaladp0095s0849 Kaladp0098s0102
Kaladp0101s0198 Kaladp0262s0007 Kaladp0047s0201 Kaladp0442s0016 Kaladp0977s0011 Kaladp0011s0765 Kaladp0062s0099 Kaladp0058s0415 Kaladp0268s0004 Kaladp0073s0105 Kaladp0278s0038 Kaladp0008s0414 Kaladp0032s0290 Kaladp0958s0004 Kaladp0837s0006 Kaladp0058s0492 Kaladp0039s0003 Kaladp0039s0262 Kaladp0014s0031 Kaladp0022s0053 Kaladp0033s0140 Kaladp0048s0027 Kaladp0028s0046 Kaladp0001s0299 Kaladp0095s0208
Kaladp0978s0003 Kaladp0344s0003 Kaladp0071s0193 Kaladp0058s0191 Kaladp0003s0083 Kaladp0045s0538 Kaladp0979s0004 Kaladp0102s0126 Kaladp0053s0566 Kaladp0666s0001 Kaladp0047s0003 Kaladp0054s0049 Kaladp0417s0006 Kaladp0092s0113 Kaladp0053s0621 Kaladp0024s0998 Kaladp0040s0123 Kaladp0008s0865 Kaladp0066s0041 Kaladp0011s0950 Kaladp0069s0067 Kaladp0039s0164 Kaladp0571s0001 Kaladp0068s0107 Kaladp0067s0048
Kaladp0020s0218 Kaladp0011s0433 Kaladp0098s0156 Kaladp0011s0258 Kaladp0095s0725 Kaladp0076s0383 Kaladp0015s0166 Kaladp0048s0712 Kaladp0040s0253 Kaladp0040s0571 Kaladp0039s0591 Kaladp0037s0337 Kaladp0092s0094 Kaladp0059s0240 Kaladp0013s0023 Kaladp0728s0002 Kaladp0047s0129 Kaladp1303s0003 Kaladp0011s0421 Kaladp0037s0363 Kaladp0092s0003 Kaladp0016s0336 Kaladp0060s0343 Kaladp0037s0010 Kaladp0011s0466
Kaladp0011s0521 Kaladp0075s0043 Kaladp0055s0039 Kaladp0010s0011 Kaladp0039s0249 Kaladp0039s0053 Kaladp0036s0264 Kaladp0029s0154 Kaladp0067s0097 Kaladp0008s0118 Kaladp0053s0264 Kaladp0027s0026 Kaladp0039s0554 Kaladp0055s0464 Kaladp0011s0582 Kaladp0040s0147 Kaladp0006s0027 Kaladp0055s0057 Kaladp0058s0318 Kaladp0063s0015 Kaladp0091s0116 Kaladp0630s0009 Kaladp0016s0101 Kaladp0011s0067 Kaladp0095s0215
Kaladp0048s0174 Kaladp0073s0034 Kaladp0080s0083 Kaladp0057s0086 Kaladp0515s0049 Kaladp0086s0045 Kaladp0002s0083 Kaladp0008s0481 Kaladp0060s0285 Kaladp0057s0077 Kaladp0019s0076 Kaladp0019s0078 Kaladp0024s0429 Kaladp1002s0006 Kaladp0099s0085 Kaladp0036s0254 Kaladp0071s0240 Kaladp1222s0062 Kaladp0053s0086 Kaladp0014s0009 Kaladp0099s0060 Kaladp0054s0005 Kaladp0099s0031 Kaladp0006s0003 Kaladp0044s0085
Kaladp0057s0140 Kaladp0003s0054 Kaladp0003s0021 Kaladp0053s0678 Kaladp0001s0196 Kaladp0151s0001 Kaladp0008s0718 Kaladp0037s0527 Kaladp0609s0005 Kaladp0001s0009 Kaladp0008s0082 Kaladp0060s0319 Kaladp0079s0172 Kaladp0674s0076 Kaladp0088s0089 Kaladp0001s0132 Kaladp0011s0795 Kaladp0001s0106 Kaladp0048s0948 Kaladp0011s0994 Kaladp0011s1266 Kaladp0023s0008 Kaladp0043s0109 Kaladp0017s0018 Kaladp0337s0012
Kaladp0515s0123 Kaladp0868s0021 Kaladp0055s0298 Kaladp0053s0009 Kaladp0071s0275 Kaladp0053s0615 Kaladp0055s0240 Kaladp0008s0313 Kaladp0027s0024 Kaladp0034s0183 Kaladp0091s0076 Kaladp0068s0304 Kaladp0035s0019 Kaladp0043s0234 Kaladp0059s0214 Kaladp0092s0010 Kaladp0053s0178 Kaladp0078s0034 Kaladp0058s0309 Kaladp0081s0354 Kaladp0064s0028 Kaladp0278s0018 Kaladp0018s0163 Kaladp0011s0856 Kaladp1071s0002
Kaladp0046s0202 Kaladp0081s0386 Kaladp0024s0614 Kaladp0040s0220 Kaladp0055s0438 Kaladp0403s0006 Kaladp0024s0706 Kaladp0029s0064 Kaladp0039s0109 Kaladp1310s0016 Kaladp0011s0069 Kaladp0048s0087 Kaladp0055s0320 Kaladp0058s0518 Kaladp0008s0384 Kaladp0045s0298 Kaladp0037s0215 Kaladp0053s0613 Kaladp0032s0370 Kaladp0037s0043 Kaladp0064s0151 Kaladp0048s0165 Kaladp0033s0290 Kaladp0055s0302 Kaladp0951s0009
Kaladp0034s0198 Kaladp0766s0008 Kaladp0188s0001 Kaladp0039s0672 Kaladp0022s0193 Kaladp1156s0002 Kaladp0809s0138 Kaladp0037s0027 Kaladp0070s0087 Kaladp0087s0117 Kaladp0011s0584 Kaladp0036s0113 Kaladp0008s0762 Kaladp0053s0422 Kaladp0011s0232 Kaladp0044s0103 Kaladp0087s0142 Kaladp0079s0189 Kaladp0043s0130 Kaladp0550s0045 Kaladp1006s0031 Kaladp0081s0304 Kaladp0012s0082 Kaladp0080s0129 Kaladp0055s0343
Kaladp0060s0266 Kaladp0047s0020 Kaladp0809s0042 Kaladp0020s0008 Kaladp0701s0003 Kaladp0488s0023 Kaladp0040s0500 Kaladp0208s0015 Kaladp0060s0214 Kaladp0002s0109 Kaladp0011s0066 Kaladp0037s0089 Kaladp0085s0036 Kaladp0001s0152 Kaladp0375s0005 Kaladp0044s0044 Kaladp0671s0014 Kaladp0039s0733 Kaladp0042s0248 Kaladp0011s0766 Kaladp1222s0045 Kaladp0072s0056 Kaladp0630s0010 Kaladp0011s1220 Kaladp0748s0043
Kaladp0024s0493 Kaladp0015s0030 Kaladp0059s0028 Kaladp0043s0299 Kaladp0045s0134 Kaladp0008s0144 Kaladp0099s0074 Kaladp0060s0475 Kaladp0424s0005 Kaladp0067s0095 Kaladp0024s0644 Kaladp0008s0551 Kaladp0036s0315 Kaladp0110s0003 Kaladp0036s0015 Kaladp0009s0001 Kaladp0496s0018 Kaladp0086s0052 Kaladp0032s0361 Kaladp0060s0115 Kaladp0048s0337 Kaladp0011s0054 Kaladp0071s0014 Kaladp0058s0118 Kaladp0011s1087
Kaladp0055s0431 Kaladp0021s0065 Kaladp0538s0027 Kaladp0058s0495 Kaladp0102s0100 Kaladp0040s0060 Kaladp0021s0087 Kaladp0712s0002 Kaladp0037s0333 Kaladp0091s0095 Kaladp0071s0225 Kaladp0666s0037 Kaladp0001s0316 Kaladp0068s0032 Kaladp0172s0018 Kaladp0045s0355 Kaladp0048s0341 Kaladp0015s0224 Kaladp0039s0373 Kaladp0011s1336 Kaladp0033s0209 Kaladp0071s0191 Kaladp0069s0049

Regulon: Kaladp0045s0123 targets
